Phenazine biosynthesis - Phaeobacter sp. G2
KEGG pathway phae00405
Organism: Phaeobacter sp. G2 (Prokaryotes > Bacteria > Alphaproteobacteria > Phaeobacter)
Derived from the reference map by orthology, which does not show that the pathway is active here.
Class: Metabolism > Biosynthesis of other secondary metabolites

[Reactions]
- 5-Methylphenazine-1-carboxylate => Pyocyanine. 5-Methylphenazine-1-carboxylate + NADH + Oxygen <=> Pyocyanine + NAD+ + CO2 + H2O (R11346, EC 1.14.13.218). Catalysed by 5-methylphenazine-1-carboxylate 1-monooxygenase: N1037_01880.
- Chorismate => Anthranilate. Chorismate + L-Glutamine <=> Anthranilate + Pyruvate + L-Glutamate (R00986, EC 4.1.3.27). Catalysed by anthranilate synthase component I: trpE (N1037_12540); anthranilate synthase component II: N1037_12550.
- Phenazine-1-carboxylate => 1-Hydroxyphenazine. Phenazine-1-carboxylate + NADH + Oxygen + H+ <=> 1-Hydroxyphenazine + NAD+ + CO2 + H2O (R11578, EC 1.14.13.218). Catalysed by 5-methylphenazine-1-carboxylate 1-monooxygenase: N1037_01880.
